Organism: Homo sapiens

Predicted complexes listed under this subunit:
1. RGPD5, [this subunit] [hu.MAP]
2. TRAF3IP2, DNAJB3P, NXF3, [this subunit] [hu.MAP3]

Subunit: NXT1